EMBL GEMs Nodosilinea nodulosa PCC 7104: Glutamate metabolism
Organism: Nodosilinea nodulosa PCC 7104
4 reactions and 9 genes.
The model file names no subsystems; reactions are grouped by the subsystem or pathway that their identifiers have in BiGG, VMH, KEGG or MetaCyc, so a group may be only a fragment of its pathway.

- ATP + L-Glutamate + Ammonium → ADP + L-Glutamine + H+ + Phosphate in the cytosol. Glutamine synthetase (EC 6.3.1.2), encoded by WP_017296838.1 or WP_017297144.1 or WP_017299845.1 or WP_017299848.1.
- L-Glutamine + H2O → L-Glutamate + Ammonium in the cytosol. Glutaminase (EC 6.3.5.5), encoded by WP_017300493.1 or WP_083886973.1.
- L-Glutamate + H2O + NADP+ ⇌ 2-Oxoglutarate + H+ + NADPH + Ammonium in the cytosol. Glutamate dehydrogenase (NADP) (EC 1.4.1.4), encoded by WP_017299966.1.
- 2-Oxoglutarate + L-Glutamine + H+ + NADH → 2 L-Glutamate + NAD+ in the cytosol. Glutamate synthase  NADH2 (EC 1.4.1.14), encoded by WP_026072642.1 and WP_051158522.1.

Genes: WP_017296838.1, WP_017297144.1, WP_017299845.1, WP_017299848.1, WP_017299966.1, WP_017300493.1, WP_083886973.1, WP_026072642.1, WP_051158522.1